Organism: Malus domestica

Inferred computationally, by protein orthology, from the curated rice pathway; names of forms and residue numbers follow that pathway's proteins.

Steps:

(1) betaine-aldehyde dehydrogenase
BETALD + NAD+ + H2O => BET + NADH
Takes place in: chloroplast
Catalysed by: Homologues of BADH2, betaine-aldehyde dehydrogenase (NAD+) activity (EC 1.2.1.8)
Where:
  BETALD = betaine aldehyde
  BET = glycine betaine
  Homologues of BADH2 = any of MD06G0148200, LOC103455260, LOC103409733, AMADH2

Members (4): AMADH2, LOC103409733, LOC103455260, MD06G0148200

Pathway: Glycine betaine biosynthesis III
Plant Reactome R-MDO-1119579

Part of: Amino acid biosynthesis